AGORA2 Clostridium clostridioforme 90A6: Citric acid cycle
Organism: Clostridium clostridioforme 90A6
17 reactions and 18 genes.

reaction | equation | compartment | EC | gene rule | PMID
aconitase (half-reaction A, Citrate hydro-lyase) | Citrate ⇌ cis-Aconitate + Water | cytosol | 4.2.1.3 | - | -
aconitase (half-reaction B, Isocitrate hydro-lyase) | cis-Aconitate + Water ⇌ Isocitrate | cytosol | 4.2.1.3 | - | -
isocitrate dehydrogenase NAD irreversible | Isocitrate + Nicotinamide adenine dinucleotide → 2-Oxoglutarate + Carbon dioxide + Nicotinamide adenine dinucleotide - reduced | cytosol | - | - | -
2-oxoglutarate dehydrogenase | 2-Oxoglutarate + proton + Thiamine diphosphate → 3-Carboxy-1-hydroxypropyl-ThPP + Carbon dioxide | cytosol | 1.2.4.2 | 999406.3.6019_13.peg | -
3-Carboxy-1-hydroxypropyl-ThPP:lipoamide | 3-Carboxy-1-hydroxypropyl-ThPP + lipoamide ⇌ S-Succinyldihydrolipoamide + Thiamine diphosphate | cytosol | 1.2.4.2 | 999406.3.6019_13.peg | -
Isocitrate Dehydrogenase (NADP) | Isocitrate + Nicotinamide adenine dinucleotide phosphate → 2-Oxoglutarate + Carbon dioxide + Nicotinamide adenine dinucleotide phosphate - reduced | cytosol | 1.1.1.42 | 999406.3.5908_7.peg | -
Citrate Lyase | Citrate → Acetate + Oxaloacetate | cytosol | 4.1.3.6 | (HMPREF1083_RS07375 or HMPREF1083_RS07445) or (HMPREF1083_RS07380 or HMPREF1083_RS07440 or HMPREF1083_RS29390 or HMPREF1083_RS29385) or (HMPREF1083_RS07370 or HMPREF1083_RS07450) | -
ITP oxaloacetate carboxy lyase adding ITP phosphoenolpyruvate forming, irreversible | ITP(3-) + Oxaloacetate → Carbon dioxide + IDP(3-) + Phosphoenolpyruvate | cytosol | - | HMPREF1083_RS04120 or WP_002583883.1 | -
Oxaloacetate keto-enol-isomerase | Oxaloacetate ⇌ enol-Oxaloacetate | cytosol | - | WP_002584851.1 | -
Oxaloacetate synthase, reversible | Citrate + Coenzyme A + proton ⇌ Acetyl-CoA + Water + Oxaloacetate | cytosol | 2.3.3.1, 2.3.3.3, 4.1.3.7 | 999406.3.3989.peg or 999406.3.54.peg | -
phosphoenolpyruvate carboxykinase | ATP + Oxaloacetate → ADP + Carbon dioxide + Phosphoenolpyruvate | cytosol | 4.1.1.49 | 999406.3.848_20.peg | -
succinate dehyrdogenase | Flavin adenine dinucleotide reduced + Ubiquinone-8 ⇌ Flavin adenine dinucleotide oxidized + Ubiquinol-8 | cytosol | 1.3.99.1 | unknown gene and HMPREF1083_RS22395 | -
succinyl-CoA:enzyme N6-(dihydrolipoyl)lysine S-succinyltransferase, irreversible | dihydrolipoamide + Succinyl-CoA → S-Succinyldihydrolipoamide + Coenzyme A | cytosol | - | 999406.3.6019_13.peg | -
fumarate reductase | Fumarate + Menaquinol 8 → Menaquinone 8 + Succinate | cytosol | 1.3.99.1 | HMPREF1083_RS22395 or (unknown gene and HMPREF1083_RS22395) | -
succinate dehydrogenase | Flavin adenine dinucleotide oxidized + Succinate ⇌ Flavin adenine dinucleotide reduced + Fumarate | cytosol | 1.3.5.2 | unknown gene and HMPREF1083_RS22395 and unknown gene | -
fumarate reductase | Fumarate + Ubiquinol-8 → Ubiquinone-8 + Succinate | cytosol | 1.3.99.1 | - | -
Fumarase | Fumarate + Water ⇌ L-malate | cytosol | 4.2.1.2 | 999406.3.6153_36.peg | -